AMP biosynthesis via de novo pathway in Actinacidiphila glaucinigra

Class: Purine metabolism. Proteins placed by automatic annotation (unreviewed entries).

Sub-pathway: AMP from IMP
Step 1 of 2: adenylosuccinate synthase (EC 6.3.4.4). Genes: purA (SAMN05216252_102543, A0A239BC62), purA (SAMN05216252_118149, A0A239L830)
  IMP + L-aspartate + GTP = N(6)-(1,2-dicarboxyethyl)-AMP + GDP + phosphate + 2 H(+) [RHEA:15753]
Step 2 of 2: adenylosuccinate lyase (EC 4.3.2.2). Genes: SAMN05216252_107200 (A0A239G1W6)
  N(6)-(1,2-dicarboxyethyl)-AMP = fumarate + AMP [RHEA:16853]
  (2S)-2-[5-amino-1-(5-phospho-beta-D-ribosyl)imidazole-4-carboxamido]succinate = 5-amino-1-(5-phospho-beta-D-ribosyl)imidazole-4-carboxamide + fumarate [RHEA:23920]
